# Photosynthesis > photophosphorylation > photosystem I > assembly and maintenance

Organism: Solanum lycopersicum
Source: MapMan bin assignment (MapMan store resource 539)

Photosynthesis > photophosphorylation > photosystem I > assembly and maintenance > assembly factor (HCF101) (1):
LOC101247293

Photosynthesis > photophosphorylation > photosystem I > assembly and maintenance > assembly factor (PPD1) (1):
- LOC101264980 (psbP domain-containing protein 1, chloroplastic)

Photosynthesis > photophosphorylation > photosystem I > assembly and maintenance > assembly factor (YCF3) (3):
Solyc00g500210, ycf3, Solyc00g500058

Photosynthesis > photophosphorylation > photosystem I > assembly and maintenance > assembly factor (YCF4) (1):
- ycf4 (photosystem I assembly protein ycf4)

Photosynthesis > photophosphorylation > photosystem I > assembly and maintenance > assembly factor (PYG7) (1):
- LOC101263865 (tetratricopeptide repeat domain-containing protein PYG7, chloroplastic)

Photosynthesis > photophosphorylation > photosystem I > assembly and maintenance > assembly factor (Y3IP1) (1):
- LOC101259586 (ycf3-interacting protein 1, chloroplastic)

Photosynthesis > photophosphorylation > photosystem I > assembly and maintenance > assembly factor (PSA2) (1):
Solyc01g006130

Photosynthesis > photophosphorylation > photosystem I > assembly and maintenance > assembly factor (PSA3) (1):
LOC101249783

Identifier: 1.1.4.3
Parent bin: Photosynthesis > photophosphorylation > photosystem I
Child terms with annotated genes: Photosynthesis > photophosphorylation > photosystem I > assembly and maintenance > assembly factor (HCF101) (1); Photosynthesis > photophosphorylation > photosystem I > assembly and maintenance > assembly factor (PPD1) (1); Photosynthesis > photophosphorylation > photosystem I > assembly and maintenance > assembly factor (YCF3) (3); Photosynthesis > photophosphorylation > photosystem I > assembly and maintenance > assembly factor (YCF4) (1); Photosynthesis > photophosphorylation > photosystem I > assembly and maintenance > assembly factor (PYG7) (1); Photosynthesis > photophosphorylation > photosystem I > assembly and maintenance > assembly factor (Y3IP1) (1); Photosynthesis > photophosphorylation > photosystem I > assembly and maintenance > assembly factor (PSA2) (1); Photosynthesis > photophosphorylation > photosystem I > assembly and maintenance > assembly factor (PSA3) (1)
